One subsystem of Gut microbiome atlas model msp_1833, a genome-scale metabolic model of unclassified Ruminococcus (metagenomic species pangenome msp_1833): 3 reactions.
The model file names no subsystems; reactions are grouped by the subsystem or pathway that their identifiers have in BiGG, VMH, KEGG or MetaCyc, so a group may be only a fragment of its pathway.

- ADP + Acetylphosphate → ATP + Acetate + H+ in the cytosol. ATP:acetate phosphotransferase (EC 2.7.2.1, 2.7.2.15), no gene assigned.
- 2-Oxoglutarate + Taurine ⇌ L-Glutamate + Sulfoacetaldehyde in the cytosol. Taurine:2-oxoglutarate aminotransferase (EC 2.6.1.55), no gene assigned.
- H2O + NAD + 3-Sulfinoalanine → NADH + H+ + L-Cysteate in the cytosol. rxn01758, no gene assigned.

Subsystem: Taurine and hypotaurine metabolism